MapMan bin: Nutrient uptake > metal homeostasis > copper > regulation
Species: Avicennia marina
Database: MapMan bin assignment (PLAZA 5.0)
Identifier: 25.4.3.1
Parent bin: Nutrient uptake > metal homeostasis > copper
Child terms with annotated genes: Nutrient uptake > metal homeostasis > copper > regulation > copper homeostasis regulator (SPL7) (3); Nutrient uptake > metal homeostasis > copper > regulation > copper homeostasis co-regulator (KIN17) (1); Nutrient uptake > metal homeostasis > copper > regulation > bHLH-Ib-class iron/copper homeostasis regulator (1)

Nutrient uptake > metal homeostasis > copper > regulation > copper homeostasis regulator (SPL7) (3):
- MSTRG.10039
- MSTRG.21824
- MSTRG.24771

Nutrient uptake > metal homeostasis > copper > regulation > copper homeostasis co-regulator (KIN17) (1):
MSTRG.17111

Nutrient uptake > metal homeostasis > copper > regulation > bHLH-Ib-class iron/copper homeostasis regulator (1):
MSTRG.19813
